# Thiamine metabolism - Amycolatopsis methanolica
KEGG pathway amq00730
Organism: Amycolatopsis methanolica (Prokaryotes > Bacteria > Actinomycetota > Amycolatopsis)
Projected from a reference pathway through KEGG orthologs, so not all of it need apply to this organism.
Class: Metabolism > Metabolism of cofactors and vitamins

Thiamine biosynthesis, prokaryotes, AIR (+ DXP/glycine) => TMP/TPP (module M00895, partly present):
Step 1: Sulfur-carrier protein => Adenylyl-[sulfur-carrier protein]. Reaction R07459. No gene is listed for this step.
Step 2: Adenylyl-[sulfur-carrier protein] => Thiocarboxy-[sulfur-carrier protein]. Reaction R07461. No gene is listed for this step.
Step 3: New starting compound: Glycine => Iminoglycine. Glycine + Oxygen <=> Iminoglycine + Hydrogen peroxide (R07463, EC 1.4.3.19). Catalysed by glycine oxidase: thiO (AMETH_6451).
Step 4: 1-Deoxy-D-xylulose 5-phosphate + Iminoglycine + Thiocarboxy-[sulfur-carrier protein] => 2-[(2R,5Z)-2-Carboxy-4-methylthiazol-5(2H)-ylidene]ethyl phosphate. 1-Deoxy-D-xylulose 5-phosphate + Iminoglycine + Thiocarboxy-[sulfur-carrier protein] <=> 2-[(2R,5Z)-2-Carboxy-4-methylthiazol-5(2H)-ylidene]ethyl phosphate + Sulfur-carrier protein + 2 H2O (R10247, EC 2.8.1.10). Catalysed by thiazole synthase: thiG (AMETH_6449).
Step 5: 2-[(2R,5Z)-2-Carboxy-4-methylthiazol-5(2H)-ylidene]ethyl phosphate => 2-(2-Carboxy-4-methylthiazol-5-yl)ethyl phosphate. Reaction R09977. No gene is listed for this step.
Step 6: New starting compound: Aminoimidazole ribotide => 4-Amino-2-methyl-5-(phosphooxymethyl)pyrimidine. Aminoimidazole ribotide + S-Adenosyl-L-methionine <=> 4-Amino-2-methyl-5-(phosphooxymethyl)pyrimidine + 5'-Deoxyadenosine + L-Methionine + Formate + CO (R03472, EC 4.1.99.17). Catalysed by phosphomethylpyrimidine synthase: thiC (AMETH_6445).
Step 7: 4-Amino-2-methyl-5-(phosphooxymethyl)pyrimidine => 4-Amino-5-hydroxymethyl-2-methylpyrimidine diphosphate. ATP + 4-Amino-2-methyl-5-(phosphooxymethyl)pyrimidine <=> ADP + 4-Amino-5-hydroxymethyl-2-methylpyrimidine diphosphate (R04509, EC 2.7.4.7). Catalysed by hydroxymethylpyrimidine/phosphomethylpyrimidine kinase: thiD (AMETH_6446), thiD (AMETH_6447).
Step 8: 4-Amino-5-hydroxymethyl-2-methylpyrimidine diphosphate + 2-(2-Carboxy-4-methylthiazol-5-yl)ethyl phosphate => Thiamin monophosphate. 4-Amino-5-hydroxymethyl-2-methylpyrimidine diphosphate + 2-(2-Carboxy-4-methylthiazol-5-yl)ethyl phosphate <=> Thiamin monophosphate + Diphosphate + CO2 (R10712, EC 2.5.1.3). Catalysed by thiamine-phosphate pyrophosphorylase: thiE (AMETH_6452).
Step 9: Thiamin monophosphate => Thiamin diphosphate. ATP + Thiamin monophosphate <=> ADP + Thiamin diphosphate (R00617, EC 2.7.4.16). Catalysed by thiamine-monophosphate kinase: thiL (AMETH_1544).

Thiamine salvage pathway, HMP/HET => TMP (module M00899, partly present):
Step 1: 5-(2-Hydroxyethyl)-4-methylthiazole => 4-Methyl-5-(2-phosphooxyethyl)thiazole. Reaction R04448. No gene is listed for this step.
Step 2: New starting compound: 4-Amino-5-hydroxymethyl-2-methylpyrimidine => 4-Amino-2-methyl-5-(phosphooxymethyl)pyrimidine. ATP + 4-Amino-5-hydroxymethyl-2-methylpyrimidine <=> ADP + 4-Amino-2-methyl-5-(phosphooxymethyl)pyrimidine (R03471, EC 2.7.1.49). Catalysed by hydroxymethylpyrimidine/phosphomethylpyrimidine kinase: thiD.
Step 3: 4-Amino-2-methyl-5-(phosphooxymethyl)pyrimidine => 4-Amino-5-hydroxymethyl-2-methylpyrimidine diphosphate. Reaction R04509 (thiD), as in step 7 of module M00895.
Step 4: 4-Amino-5-hydroxymethyl-2-methylpyrimidine diphosphate + 4-Methyl-5-(2-phosphooxyethyl)thiazole => Thiamin monophosphate. 4-Amino-5-hydroxymethyl-2-methylpyrimidine diphosphate + 4-Methyl-5-(2-phosphooxyethyl)thiazole <=> Diphosphate + Thiamin monophosphate (R03223, EC 2.5.1.3). Catalysed by thiamine-phosphate pyrophosphorylase: thiE.

Further reactions:
* Thiamin monophosphate => Thiamine. Thiamin monophosphate + H2O <=> Thiamine + Orthophosphate (R02135, EC 3.1.3.100). Catalysed by ribosome biogenesis GTPase / thiamine phosphate phosphatase: rsgA (AMETH_5781).
* Thiamin diphosphate => Thiamin monophosphate. Thiamin diphosphate + H2O <=> Thiamin monophosphate + Orthophosphate (R00615, EC 3.6.1.-). Catalysed by ribosome biogenesis GTPase / thiamine phosphate phosphatase: rsgA.
* Thiamin diphosphate => Thiamin triphosphate. Thiamin diphosphate + ADP <=> Thiamin triphosphate + AMP (R11319, EC 2.7.4.3). Catalysed by adenylate kinase: adk (AMETH_0675).
* D-Glyceraldehyde 3-phosphate + Pyruvate => 1-Deoxy-D-xylulose 5-phosphate. Pyruvate + D-Glyceraldehyde 3-phosphate <=> 1-Deoxy-D-xylulose 5-phosphate + CO2 (R05636, EC 2.2.1.7). Catalysed by 1-deoxy-D-xylulose-5-phosphate synthase: dxs (AMETH_4767).
* [Enzyme]-cysteine + L-Cysteine => [Enzyme]-S-sulfanylcysteine. [Enzyme]-cysteine + L-Cysteine <=> [Enzyme]-S-sulfanylcysteine + L-Alanine (R07460, EC 2.8.1.7). Catalysed by cysteine desulfurase: iscS (AMETH_1466).

Compounds on the reference map, across all species:
NAD+; Pyridoxal phosphate; Pyruvate; Glycine; Thiamin diphosphate; L-Tyrosine; L-Cysteine; D-Glyceraldehyde 3-phosphate; Thiamine; Thiamin monophosphate; 4-Amino-5-hydroxymethyl-2-methylpyrimidine; Thiamine acetic acid; Thiamin triphosphate; Aminoimidazole ribotide; 5-(2-Hydroxyethyl)-4-methylthiazole; 4-Methyl-5-(2-phosphooxyethyl)thiazole; 4-Amino-2-methyl-5-(phosphooxymethyl)pyrimidine; 4-Amino-5-hydroxymethyl-2-methylpyrimidine diphosphate; Thiamine aldehyde; 1-Deoxy-D-xylulose 5-phosphate; Iminoglycine; Sulfur-carrier protein; [Enzyme]-cysteine; [Enzyme]-S-sulfanylcysteine; Adenylyl-[sulfur-carrier protein]; Thiocarboxy-[sulfur-carrier protein]; N-Formyl-4-amino-5-aminomethyl-2-methylpyrimidine; 2-[(2R,5Z)-2-Carboxy-4-methylthiazol-5(2H)-ylidene]ethyl phosphate; 2-(2-Carboxy-4-methylthiazol-5-yl)ethyl phosphate; 4-Amino-5-aminomethyl-2-methylpyrimidine; ADP-5-ethyl-4-methylthiazole-2-carboxylate

Related pathways:
* Glycolysis / Gluconeogenesis; Purine metabolism; Glycine, serine and threonine metabolism; Cysteine and methionine metabolism; Phenylalanine, tyrosine and tryptophan biosynthesis; Vitamin B6 metabolism
